One subsystem of EMBL GEMs Pseudoxanthobacter soli DSM 19599, a genome-scale metabolic model of Pseudoxanthobacter soli DSM 19599: 6 reactions and 11 genes.
The model file names no subsystems; reactions are grouped by the subsystem or pathway that their identifiers have in BiGG, VMH, KEGG or MetaCyc, so a group may be only a fragment of its pathway.

- L-Glutamine + H2O → L-Glutamate + Ammonium in the periplasm. Glutaminase (EC 6.3.5.5), encoded by WP_073629696.1.
- ATP + L-Glutamate + Ammonium → ADP + L-Glutamine + H+ + Phosphate in the cytosol. Glutamine synthetase (EC 6.3.1.2), encoded by WP_073628614.1 or WP_073631155.1 or WP_073631589.1 or WP_073631831.1.
- L-Glutamine + H2O → L-Glutamate + Ammonium in the cytosol. Glutaminase (EC 6.3.5.5), encoded by WP_073625275.1 or WP_073626885.1 or WP_073629696.1.
- L-Glutamate + H+ → 4-Aminobutanoate + CO2 in the cytosol. Glutamate Decarboxylase (EC 4.1.1.15), encoded by WP_084564501.1.
- L-Glutamate + H2O + NAD+ → 2-Oxoglutarate + H+ + NADH + Ammonium in the cytosol. Glutamate dehydrogenase  NAD (EC 1.4.1.4), encoded by WP_073627452.1.
- 2-Oxoglutarate + L-Glutamine + H+ + NADPH → 2 L-Glutamate + NADP+ in the cytosol. Glutamate synthase (NADPH) (EC 1.4.1.13), encoded by WP_073625286.1 and WP_073625287.1.

Genes: WP_073628614.1, WP_073631155.1, WP_073631589.1, WP_073631831.1, WP_084564501.1, WP_073627452.1, WP_073625275.1, WP_073626885.1, WP_073629696.1, WP_073625286.1, WP_073625287.1

Subsystem: Glutamate metabolism